Pathway: Terpenoid backbone biosynthesis - Leptotrichia shahii
KEGG pathway lsz00900
Organism: Leptotrichia shahii (Prokaryotes > Bacteria > Fusobacteriota > Leptotrichia)
Projected from a reference pathway through KEGG orthologs, so not all of it need apply to this organism.
Class: Metabolism > Metabolism of terpenoids and polyketides

C10-C20 isoprenoid biosynthesis, bacteria (module M00364, complete in this genome):
(1) Dimethylallyl diphosphate + Isopentenyl diphosphate => Geranyl diphosphate. Dimethylallyl diphosphate + Isopentenyl diphosphate <=> Diphosphate + Geranyl diphosphate (R01658, EC 2.5.1.1). Catalysed by geranylgeranyl diphosphate synthase, type II: JCM16776_1508.
(2) Geranyl diphosphate + Isopentenyl diphosphate => trans,trans-Farnesyl diphosphate. Geranyl diphosphate + Isopentenyl diphosphate <=> Diphosphate + trans,trans-Farnesyl diphosphate (R02003, EC 2.5.1.10). Catalysed by geranylgeranyl diphosphate synthase, type II: JCM16776_1508.
(3) trans,trans-Farnesyl diphosphate + Isopentenyl diphosphate => Geranylgeranyl diphosphate. trans,trans-Farnesyl diphosphate + Isopentenyl diphosphate <=> Diphosphate + Geranylgeranyl diphosphate (R02061, EC 2.5.1.29). Catalysed by geranylgeranyl diphosphate synthase, type II: JCM16776_1508.

C5 isoprenoid biosynthesis, mevalonate pathway (module M00095, partly present):
(1) Acetyl-CoA <=> Acetoacetyl-CoA. Reaction R00238. No gene is listed for this step.
(2) Acetoacetyl-CoA + Acetyl-CoA => (S)-3-Hydroxy-3-methylglutaryl-CoA. (S)-3-Hydroxy-3-methylglutaryl-CoA + CoA <=> Acetyl-CoA + H2O + Acetoacetyl-CoA (R01978, EC 2.3.3.10). Catalysed by hydroxymethylglutaryl-CoA synthase: JCM16776_0817.
(3) (S)-3-Hydroxy-3-methylglutaryl-CoA => (R)-Mevalonate. Reaction R02082. No gene is listed for this step.
(4) (R)-Mevalonate => (R)-5-Phosphomevalonate. ATP + (R)-Mevalonate <=> ADP + (R)-5-Phosphomevalonate (R02245, EC 2.7.1.36). Catalysed by mevalonate kinase: JCM16776_1935.
(5) (R)-5-Phosphomevalonate => (R)-5-Diphosphomevalonate. ATP + (R)-5-Phosphomevalonate <=> ADP + (R)-5-Diphosphomevalonate (R03245, EC 2.7.4.2). Catalysed by phosphomevalonate kinase: JCM16776_0545.
(6) (R)-5-Diphosphomevalonate => Isopentenyl diphosphate. ATP + (R)-5-Diphosphomevalonate <=> ADP + Orthophosphate + Isopentenyl diphosphate + CO2 (R01121, EC 4.1.1.33). Catalysed by diphosphomevalonate decarboxylase: JCM16776_1934.
(7) Isopentenyl diphosphate <=> Dimethylallyl diphosphate (R01123, EC 5.3.3.2). Catalysed by isopentenyl-diphosphate Delta-isomerase: JCM16776_0546.

Further reactions:
(S)-3-Hydroxy-3-methylglutaryl-CoA <=> (R)-Mevalonate. (R)-Mevalonate + CoA + 2 NAD+ <=> (S)-3-Hydroxy-3-methylglutaryl-CoA + 2 NADH + 2 H+ (R02081, EC 1.1.1.88). Catalysed by hydroxymethylglutaryl-CoA reductase: JCM16776_0819.
D-Glyceraldehyde 3-phosphate + Pyruvate <=> 1-Deoxy-D-xylulose 5-phosphate. Pyruvate + D-Glyceraldehyde 3-phosphate <=> 1-Deoxy-D-xylulose 5-phosphate + CO2 (R05636, EC 2.2.1.7). Catalysed by 1-deoxy-D-xylulose-5-phosphate synthase: JCM16776_0803.
trans,trans-Farnesyl diphosphate => di-trans,poly-cis-Undecaprenyl diphosphate. trans,trans-Farnesyl diphosphate + 8 Isopentenyl diphosphate <=> di-trans,poly-cis-Undecaprenyl diphosphate + 8 Diphosphate (R06447, EC 2.5.1.31). Catalysed by undecaprenyl diphosphate synthase: JCM16776_1742.

Modules complete in this genome:
C10-C20 isoprenoid biosynthesis, bacteria (M00364)
